Organism: Chara braunii
Source: MapMan bin assignment (PLAZA 5.0)

Genes assigned to this bin (2):
- CBR_g37184
- CBR_g38487

MapMan bin: Protein biosynthesis > organelle machinery > mitochondrial ribosome > small ribosomal subunit proteome > component mtRPS6
Identifier: 17.7.1.2.5
Parent bin: Protein biosynthesis > organelle machinery > mitochondrial ribosome > small ribosomal subunit proteome
